Downstream signaling of activated FGFR2

Organism: Sus scrofa
Source: Reactome R-SSC-5654696

Inferred computationally, by protein orthology, from the curated human pathway; names of forms and residue numbers follow that pathway's proteins.

References, PMID: 10377388, 15863030, 8752212, 15863038

Part of: Signaling by FGFR2
Child pathways:
- PI-3K cascade:FGFR2
- SHC-mediated cascade:FGFR2
- FRS-mediated FGFR2 signaling

Genes (sub-pathways included) (11): A0A5K1UB41, FRS2, GAB1, GRB2, HRAS, KRAS, NRAS, PIK3R1, PTPN11, SHC1, SOS1